Pathway: Neomycin, kanamycin and gentamicin biosynthesis - Carcharhinus amblyrhynchos (grey reef shark)
KEGG pathway camb00524
Organism: Carcharhinus amblyrhynchos (grey reef shark)
Derived from the reference map by orthology, which does not show that the pathway is active here.
Only part of this genome's gene assignments is listed here.
Class: Metabolism > Biosynthesis of other secondary metabolites

Reactions
* D-Glucose => D-Glucose 6-phosphate. ATP + D-Glucose <=> ADP + D-Glucose 6-phosphate (R00299, EC 2.7.1.1). Catalysed by hexokinase: hk1 (145354282), hk2 (145361290).
